Organism: Rattus rattus
Source: Rat Genome Database Pathway Ontology annotations
Evidence codes: ISO sequence orthology

Genes annotated directly: ISO from SMPDB (13):
Bst1 Enpp1 Nadk Nadsyn1 Nampt Nmnat2 Nmrk1 Nnmt Nnt Nt5c2 Nudt12 Pnp Qprt

Pathway: niacin metabolic pathway
Those metabolic reactions involving niacin, also known as nicotinate, vitamin B3 or vitamin PP - a water-soluble vitamin. Niacin represents an essential nutrient and is also a precursor of NAD through a salvage pathway. Niacin is among the few vitamins humans can synthesize.
Identifier: PW:0001010
Parent terms: is a metabolic pathway of cofactors, vitamins, nutrients
